One subsystem of EMBL GEMs Nocardia seriolae EM150506, a genome-scale metabolic model of Nocardia seriolae EM150506: 6 reactions and 7 genes.
The model file names no subsystems; reactions are grouped by the subsystem or pathway that their identifiers have in BiGG, VMH, KEGG or MetaCyc, so a group may be only a fragment of its pathway.

- L-Lysine + O2 → CO2 + H+ + H2O + 5-Aminopentanamide in the cytosol. Lysine oxygenase (EC 1.13.12.2), encoded by WP_083414859.1.
- H2O + 5-Aminopentanamide → 5-Aminopentanoate + Ammonia in the cytosol. APENTAMAH (EC 3.5.1.30), encoded by WP_083415138.1.
- 2-Oxoglutarate + 5-Aminopentanoate ⇌ L-Glutamate + 5-Oxopentanoate in the cytosol. 5-aminopentanoate:2-oxoglutarate aminotransferase (EC 2.6.1.48), encoded by WP_071344420.1.
- H2O + Nicotinamide adenine dinucleotide + 5-Oxopentanoate → 2 H+ + Nicotinamide adenine dinucleotide - reduced + Glutarate in the cytosol. Glutarate-semialdehyde:NAD+ oxidoreductase (EC 1.2.1.20), encoded by ABD336_RS12940 [WP_033089373_1] or WP_033090685.1 or WP_071343559.1.
- ATP + Coenzyme A + Glutarate → ADP + Phosphate + Glutaryl-CoA in the cytosol. Glutaryl-CoA synthetase (EC 6.2.1.6), no gene assigned.
- Flavin adenine dinucleotide oxidized + H+ + Glutaryl-CoA → Crotonoyl-CoA + CO2 + Flavin adenine dinucleotide reduced in the cytosol. Glutaryl-CoA dehydrogenase (citosol) (EC 1.3.99.7), encoded by WP_036551113.1.

Subsystem: Lysine metabolism